Terpenoid backbone biosynthesis - Thermus antranikianii
KEGG pathway tant00900
Organism: Thermus antranikianii (Prokaryotes > Bacteria > Deinococcota > Thermus)
Derived from the reference map by orthology, which does not show that the pathway is active here.
Class: Metabolism > Metabolism of terpenoids and polyketides

Terpenoids, also known as isoprenoids, are a large class of natural products consisting of isoprene (C5) units. There are two biosynthetic pathways, the mevalonate pathway and the non-mevalonate pathway or the MEP/DOXP pathway, for the terpenoid building blocks: isopentenyl diphosphate (IPP) and dimethylallyl diphosphate (DMAPP). The action of prenyltransferases then generates higher-order building blocks: geranyl diphosphate (GPP), farsenyl diphosphate (FPP), and geranylgeranyl diphosphate (GGPP), which are the precursors of monoterpenoids (C10), sesquiterpenoids (C15), and diterpenoids (C20), respectively. Condensation of these building blocks gives rise to the precursors of sterols (C30) and carotenoids (C40). The MEP/DOXP pathway is absent in higher animals and fungi, but in green plants the MEP/DOXP and mevalonate pathways co-exist in separate cellular compartments. The MEP/DOXP pathway, operating in the plastids, is responsible for the formation of essential oil monoterpenes and linalyl acetate, some sesquiterpenes, diterpenes, and carotenoids and phytol. The mevalonate pathway, operating in the cytosol, gives rise to triterpenes, sterols, and most sesquiterpenes.

## C5 isoprenoid biosynthesis, non-mevalonate pathway (module M00096, partly present)
(1) D-Glyceraldehyde 3-phosphate + Pyruvate <=> 1-Deoxy-D-xylulose 5-phosphate. Pyruvate + D-Glyceraldehyde 3-phosphate <=> 1-Deoxy-D-xylulose 5-phosphate + CO2 (R05636, EC 2.2.1.7). Catalysed by 1-deoxy-D-xylulose-5-phosphate synthase: dxs (KNN15_04245).
(2) 1-Deoxy-D-xylulose 5-phosphate => 2-C-Methyl-D-erythritol 4-phosphate. 2-C-Methyl-D-erythritol 4-phosphate + NADP+ <=> 1-Deoxy-D-xylulose 5-phosphate + NADPH + H+ (R05688, EC 1.1.1.267). Catalysed by 1-deoxy-D-xylulose-5-phosphate reductoisomerase: dxr (KNN15_00110).
(3) 2-C-Methyl-D-erythritol 4-phosphate => 4-(Cytidine 5'-diphospho)-2-C-methyl-D-erythritol. 2-C-Methyl-D-erythritol 4-phosphate + CTP <=> 4-(Cytidine 5'-diphospho)-2-C-methyl-D-erythritol + Diphosphate (R05633, EC 2.7.7.60). Catalysed by 2-C-methyl-D-erythritol 4-phosphate cytidylyltransferase: ispD (KNN15_05905).
(4) 4-(Cytidine 5'-diphospho)-2-C-methyl-D-erythritol => 2-Phospho-4-(cytidine 5'-diphospho)-2-C-methyl-D-erythritol. 4-(Cytidine 5'-diphospho)-2-C-methyl-D-erythritol + ATP <=> 2-Phospho-4-(cytidine 5'-diphospho)-2-C-methyl-D-erythritol + ADP (R05634, EC 2.7.1.148). Catalysed by 4-diphosphocytidyl-2-C-methyl-D-erythritol kinase: KNN15_05910.
(5) 2-Phospho-4-(cytidine 5'-diphospho)-2-C-methyl-D-erythritol => 2-C-Methyl-D-erythritol 2,4-cyclodiphosphate. 2-Phospho-4-(cytidine 5'-diphospho)-2-C-methyl-D-erythritol <=> 2-C-Methyl-D-erythritol 2,4-cyclodiphosphate + CMP (R05637, EC 4.6.1.12). Catalysed by 2-C-methyl-D-erythritol 2,4-cyclodiphosphate synthase: ispF (KNN15_04325).
(6) 2-C-Methyl-D-erythritol 2,4-cyclodiphosphate => 1-Hydroxy-2-methyl-2-butenyl 4-diphosphate. 2-C-Methyl-D-erythritol 2,4-cyclodiphosphate + 2 Reduced ferredoxin <=> 1-Hydroxy-2-methyl-2-butenyl 4-diphosphate + H2O + 2 Oxidized ferredoxin (R08689, EC 1.17.7.1). Catalysed by (E)-4-hydroxy-3-methylbut-2-enyl-diphosphate synthase: ispG (KNN15_03805). Alternatively: 1-Hydroxy-2-methyl-2-butenyl 4-diphosphate + H2O + Oxidized flavodoxin <=> 2-C-Methyl-D-erythritol 2,4-cyclodiphosphate + Reduced flavodoxin (R10859, EC 1.17.7.3). Catalysed by (E)-4-hydroxy-3-methylbut-2-enyl-diphosphate synthase: ispG.
(7) 1-Hydroxy-2-methyl-2-butenyl 4-diphosphate => Isopentenyl diphosphate. 1-Hydroxy-2-methyl-2-butenyl 4-diphosphate + 2 Reduced ferredoxin + 2 H+ <=> Isopentenyl diphosphate + 2 Oxidized ferredoxin + H2O (R05884, EC 1.17.7.4). Catalysed by 4-hydroxy-3-methylbut-2-en-1-yl diphosphate reductase: ispH (KNN15_06535).
(8) Isopentenyl diphosphate <=> Dimethylallyl diphosphate. Reaction R01123. No gene is listed for this step.

## C10-C20 isoprenoid biosynthesis, bacteria (module M00364, partly present)
(1) Dimethylallyl diphosphate + Isopentenyl diphosphate => Geranyl diphosphate. Dimethylallyl diphosphate + Isopentenyl diphosphate <=> Diphosphate + Geranyl diphosphate (R01658, EC 2.5.1.1). Catalysed by geranylgeranyl diphosphate synthase, type II: KNN15_06550.
(2) Geranyl diphosphate + Isopentenyl diphosphate => trans,trans-Farnesyl diphosphate. Geranyl diphosphate + Isopentenyl diphosphate <=> Diphosphate + trans,trans-Farnesyl diphosphate (R02003, EC 2.5.1.10). Catalysed by geranylgeranyl diphosphate synthase, type II: KNN15_06550.
(3) trans,trans-Farnesyl diphosphate + Isopentenyl diphosphate => Geranylgeranyl diphosphate. trans,trans-Farnesyl diphosphate + Isopentenyl diphosphate <=> Diphosphate + Geranylgeranyl diphosphate (R02061, EC 2.5.1.29). Catalysed by geranylgeranyl diphosphate synthase, type II: KNN15_06550.

## Further reactions
Acetyl-CoA <=> Acetoacetyl-CoA. 2 Acetyl-CoA <=> CoA + Acetoacetyl-CoA (R00238, EC 2.3.1.9). Catalysed by acetyl-CoA C-acetyltransferase: KNN15_08885, KNN15_09450.
trans-Anhydromevalonate 5-phosphate => Isopentenyl phosphate. trans-Anhydromevalonate 5-phosphate <=> Isopentenyl phosphate + CO2 (R12895, EC 4.1.1.126). Catalysed by flavin prenyltransferase: KNN15_05055.
Geranyl diphosphate + Isopentenyl diphosphate => 2-cis,6-trans-Farnesyl diphosphate. Geranyl diphosphate + Isopentenyl diphosphate <=> 2-cis,6-trans-Farnesyl diphosphate + Diphosphate (R08528, EC 2.5.1.68). Catalysed by short-chain Z-isoprenyl diphosphate synthase: KNN15_05090.
1-Hydroxy-2-methyl-2-butenyl 4-diphosphate => Dimethylallyl diphosphate. Dimethylallyl diphosphate + 2 Oxidized ferredoxin + H2O <=> 1-Hydroxy-2-methyl-2-butenyl 4-diphosphate + 2 Reduced ferredoxin + 2 H+ (R08210, EC 1.17.7.4). Catalysed by 4-hydroxy-3-methylbut-2-en-1-yl diphosphate reductase: ispH.
trans,trans-Farnesyl diphosphate => all-trans-Octaprenyl diphosphate. trans,trans-Farnesyl diphosphate + 5 Isopentenyl diphosphate <=> all-trans-Octaprenyl diphosphate + 5 Diphosphate (R09248, EC 2.5.1.90). Catalysed by octaprenyl-diphosphate synthase: KNN15_02610.

## Compounds on the reference map, across all species
Pyruvate; Acetyl-CoA; D-Glyceraldehyde 3-phosphate; Isopentenyl diphosphate; Dimethylallyl diphosphate; Acetoacetyl-CoA; Geranyl diphosphate; Geranylgeranyl diphosphate; (S)-3-Hydroxy-3-methylglutaryl-CoA; (R)-Mevalonate; trans,trans-Farnesyl diphosphate; (R)-5-Phosphomevalonate; (2E,6E)-Farnesol; (R)-5-Diphosphomevalonate; all-trans-Hexaprenyl diphosphate; cis-1,4-Polyisoprene; 2-trans,6-trans-Farnesal; all-trans-Nonaprenyl diphosphate; all-trans-Octaprenyl diphosphate; all-trans-Heptaprenyl diphosphate; Protein C-terminal S-farnesyl-L-cysteine; di-trans,poly-cis-Undecaprenyl diphosphate; Protein C-terminal S-farnesyl-L-cysteine methyl ester; Phytyl diphosphate; ditrans,polycis-Polyprenyl diphosphate; Polyprenol; 2-C-Methyl-D-erythritol 4-phosphate; 4-(Cytidine 5'-diphospho)-2-C-methyl-D-erythritol; 2-Phospho-4-(cytidine 5'-diphospho)-2-C-methyl-D-erythritol; 1-Deoxy-D-xylulose 5-phosphate; 2-C-Methyl-D-erythritol 2,4-cyclodiphosphate; 1-Hydroxy-2-methyl-2-butenyl 4-diphosphate; Isoprene; 2-cis,6-trans-Farnesyl diphosphate; all-trans-Decaprenyl diphosphate; trans,octacis-Decaprenyl diphosphate; Farnesylcysteine; 2-cis,6-cis-Farnesyl diphosphate; tritrans,heptacis-Undecaprenyl diphosphate; trans,polycis-Polyprenyl diphosphate; S-Farnesyl protein; trans,trans-Farnesyl phosphate; Isopentenyl phosphate; (R)-Mevalonate 3-phosphate; (R)-Mevalonate 3,5-bisphosphate; trans-Anhydromevalonate 5-phosphate

## Related pathways
Glycolysis / Gluconeogenesis; Ubiquinone and other terpenoid-quinone biosynthesis; Cysteine and methionine metabolism
